Organism: Burkholderia lata. Proteins placed by automatic annotation (unreviewed entries).

Member: cellulose synthase (UDP-forming) (EC 2.4.1.12). Genes: Bcep18194_A4530 (Q39HE0)
  [(1->4)-beta-D-glucosyl](n) + UDP-alpha-D-glucose = [(1->4)-beta-D-glucosyl](n+1) + UDP + H(+) [RHEA:19929]
Other members. Genes: Bcep18194_A4527 (Q39HE3), Bcep18194_A4525 (Q39HE5)

Pathway: bacterial cellulose biosynthesis (glycan metabolism) in Burkholderia lata.
